A KEGG organism pathway
Organism: Streptococcus troglodytae (Prokaryotes > Bacteria > Bacilli > Streptococcus)
The steps and any description are KEGG's general ones. This genome's genes are matched to them by orthology.

Genes
- rgpG (SRT_18640): glycosyl transferase N-acetylglucosaminyltransferase RgpG [K02851; EC 2.7.8.33, 2.7.8.35]

This pathway is O-Antigen repeat unit biosynthesis - Streptococcus troglodytae.
KEGG pathway strg00542
Class: Metabolism > Glycan biosynthesis and metabolism
